Coenzyme A biosynthesis in Allobosea lupini

Class: Cofactor biosynthesis. Proteins placed by automatic annotation (unreviewed entries).

Sub-pathway: CoA from (R)-pantothenate
Step 1 of 5: pantothenate kinase (EC 2.7.1.33). Genes: coaA (SAMN04515666_104468, A0A1H7RNY2)
  (R)-pantothenate + ATP = (R)-4'-phosphopantothenate + ADP + H(+) [RHEA:16373]
Step 3 of 5: phosphopantothenoylcysteine decarboxylase (EC 4.1.1.36); phosphopantothenate--cysteine ligase (CTP) (EC 6.3.2.5). Genes: coaBC (SAMN04515666_10490, A0A1H7QQA3)
  N-[(R)-4-phosphopantothenoyl]-L-cysteine + H(+) = (R)-4'-phosphopantetheine + CO2 [RHEA:16793]
  (R)-4'-phosphopantothenate + L-cysteine + CTP = N-[(R)-4-phosphopantothenoyl]-L-cysteine + CMP + diphosphate + H(+) [RHEA:19397]
Step 4 of 5: pantetheine-phosphate adenylyltransferase (EC 2.7.7.3). Genes: coaD (SAMN04515666_101447, A0A1H7GWF6)
  (R)-4'-phosphopantetheine + ATP + H(+) = 3'-dephospho-CoA + diphosphate [RHEA:19801]
Step 5 of 5: dephospho-CoA kinase (EC 2.7.1.24). Genes: coaE (SAMN04515666_104529, A0A1H7RUF9)
  3'-dephospho-CoA + ATP = ADP + CoA + H(+) [RHEA:18245]
